Pathway: Ether lipid metabolism - Malaciobacter mytili
KEGG pathway amyt00565
Organism: Malaciobacter mytili (Prokaryotes > Bacteria > Campylobacterota > Malaciobacter)
Derived from the reference map by orthology, which does not show that the pathway is active here.
Class: Metabolism > Lipid metabolism

## Reactions
* O-1-Alk-1-enyl-2-acyl-sn-glycero-3-phosphoethanolamine => 1-(1-Alkenyl)-sn-glycero-3-phosphoethanolamine. O-1-Alk-1-enyl-2-acyl-sn-glycero-3-phosphoethanolamine + H2O <=> 1-(1-Alkenyl)-sn-glycero-3-phosphoethanolamine + Carboxylate (R07379, EC 3.1.1.4). Catalysed by phospholipase A1/A2: pldA (AMYT_1882).
* 1-Radyl-2-acyl-sn-glycero-3-phosphocholine => 1-Organyl-2-lyso-sn-glycero-3-phosphocholine. 1-Radyl-2-acyl-sn-glycero-3-phosphocholine + H2O <=> 1-Organyl-2-lyso-sn-glycero-3-phosphocholine + Carboxylate (R07387, EC 3.1.1.4). Catalysed by phospholipase A1/A2: pldA.
